A KEGG organism pathway
Organism: Mycolicibacterium aubagnense (Prokaryotes > Bacteria > Actinomycetota > Mycolicibacterium)
Projected from a reference pathway through KEGG orthologs, so not all of it need apply to this organism.
Only part of this genome's gene assignments is listed here.

Genes
* ppk (MAUB_54090): polyphosphate kinase [K00937; EC 2.7.4.1]
* pnp (MAUB_55850): polyribonucleotide nucleotidyltransferase [K00962; EC 2.7.7.8]
* eno (MAUB_42350): enolase [K01689; EC 4.2.1.11]
* MAUB_46080: transcription termination factor Rho [K03628]
* MAUB_26270: ATP-dependent DNA helicase RecQ [K03654; EC 5.6.2.4]
* dnaK (MAUB_38360): chaperone protein DnaK [K04043]
* groL2 (MAUB_20400): 60 kDa chaperonin 2 [K04077; EC 5.6.1.7]
* groL1 (MAUB_24600): 60 kDa chaperonin 1 [K04077; EC 5.6.1.7]
* deaD (MAUB_45310): ATP-dependent RNA helicase DeaD [K05592; EC 5.6.2.7]
* rne (MAUB_49110): ribonuclease E [K08300; EC 3.1.26.12]
* rnj (MAUB_56180): ribonuclease J [K12574; EC 3.1.-.-]
* ppk2 (MAUB_16790): polyphosphate kinase [K22468; EC 2.7.4.34]
* MAUB_24450: polyphosphate kinase [K22468; EC 2.7.4.34]

This pathway is RNA degradation - Mycolicibacterium aubagnense.
KEGG pathway maub03018
Class: Genetic Information Processing > Folding, sorting and degradation
